D-glycero-D-manno-heptose 7-phosphate biosynthesis in Acetobacter aceti

Class: Carbohydrate biosynthesis. Proteins placed by automatic annotation (unreviewed entries).

Sub-pathway: D-glycero-alpha-D-manno-heptose 7-phosphate and D-glycero-beta-D-manno-heptose 7-phosphate from sedoheptulose 7-phosphate
Step 1 of 1: D-sedoheptulose-7-phosphate isomerase (EC 5.3.1.28). Genes: gmhA (A0U92_13305, A0A1U9KIJ9)
  2 D-sedoheptulose 7-phosphate = D-glycero-alpha-D-manno-heptose 7-phosphate + D-glycero-beta-D-manno-heptose 7-phosphate [RHEA:27489]
